S-adenosylmethioninamine biosynthesis in Umbelopsis isabellina

Class: Amine and polyamine biosynthesis. Proteins placed by automatic annotation (unreviewed entries).

Other members. Genes: INT43_006345 (A0A8H7Q0L9)
